Glycolysis in Tunicatimonas pelagia NBRC 107804

Genome GCF_030506325.1 (Bacteroidota); 10 of 18 orthologous groups present.

- Pgi, Glucose-6-phosphate isomerase (COG0166; EC 5.3.1.9): P0M28_RS06020 (WP_302208743.1, 549 aa)
- PfkA, 6-phosphofructokinase, ATP- or PPi-dependent (COG0205; EC 2.7.1.11;EC 2.7.1.90): P0M28_RS29870 (WP_302207177.1, 323 aa)
- RbsK, 6-phosphofructokinase, ribokinase family (COG0524; EC 2.7.1.11): P0M28_RS03840 (WP_302208180.1, 314 aa), P0M28_RS16275 (WP_302203533.1, 308 aa), P0M28_RS25485 (WP_302206206.1, 373 aa), P0M28_RS27135 (WP_302206640.1, 345 aa), P0M28_RS28905 (WP_302206985.1, 340 aa)
- Fba, Fructose bisphosphate aldolase, class II (COG0191; EC 4.1.2.13): P0M28_RS14995 (WP_302210764.1, 355 aa)
- TpiA, Triosephosphate isomerase (COG0149; EC 5.3.1.1): P0M28_RS13915 (WP_302210510.1, 252 aa)
- GapA, Glyceraldehyde-3-phosphate dehydrogenase (COG0057; EC 1.2.1.12): P0M28_RS06050 (WP_302208749.1, 330 aa)
- Pgk, 3-phosphoglycerate kinase (COG0126; EC 2.7.2.3): P0M28_RS02305 (WP_302207817.1, 395 aa)
- GpmI, Phosphoglycerate mutase, BPG-independent (COG0696; EC 5.4.2.12): P0M28_RS15285 (WP_302210845.1, 507 aa)
- Eno, Enolase (COG0148; EC 4.2.1.11): P0M28_RS24925 (WP_302206032.1, 424 aa)
- PykF, Pyruvate kinase (COG0469; EC 2.7.1.40): P0M28_RS01770 (WP_302207700.1, 476 aa)
Not found in this genome: Glk (COG0837), Hxk (COG5026), OxdD (COG2140), Pfk2 (COG4809), Fba1 (COG3588), FbaB (COG1830), GpmA (COG0588), ApgM (COG3635)
